# Vesicle trafficking > post-Golgi trafficking > vesicle tethering > RAB5-RAB7-dependent pathway > MON1-CCZ1 RAB7 nucleotide exchange factor complex > component CCZ1

Organism: Pisum sativum
Source: MapMan bin assignment (PLAZA 5.0)

Genes assigned to this bin (1):
- Psat4g004560

Identifier: 22.3.4.5.5.2
Parent bin: Vesicle trafficking > post-Golgi trafficking > vesicle tethering > RAB5-RAB7-dependent pathway > MON1-CCZ1 RAB7 nucleotide exchange factor complex
